Organism: Phenylobacterium parvum. Proteins placed by automatic annotation (unreviewed entries).

Sub-pathway: L-glutamate 5-semialdehyde from L-glutamate
Step 1 of 2: glutamate 5-kinase (EC 2.7.2.11). Genes: proB (HYN04_01015, A0A2Z3HQT8)
  L-glutamate + ATP = L-glutamyl 5-phosphate + ADP [RHEA:14877]

Sub-pathway: L-proline from L-glutamate 5-semialdehyde
Step 1 of 1: pyrroline-5-carboxylate reductase (EC 1.5.1.2). Genes: proC (HYN04_03420, A0A2Z3HU82)
  L-proline + NAD(+) = (S)-1-pyrroline-5-carboxylate + NADH + 2 H(+) [RHEA:14105]
  L-proline + NADP(+) = (S)-1-pyrroline-5-carboxylate + NADPH + 2 H(+) [RHEA:14109]

Pathway: L-proline biosynthesis (amino-acid biosynthesis) in Phenylobacterium parvum.
